A KEGG organism pathway
Organism: Misgurnus anguillicaudatus (oriental weatherfish) (Eukaryotes > Animals > Fishes > Cypriniformes)
Genes are placed on KEGG's reference pathway by orthology. The organism may not use every step.

## Reaction sequence 1
1. L-Glutamate => 4-Aminobutanoate. L-Glutamate <=> 4-Aminobutanoate + CO2 (R00261, EC 4.1.1.15). Catalysed by glutamate decarboxylase: gad2 (129426261), gad3 (129442178), gad1b (129450801), gad1a (129452232).
2. 4-Aminobutanoate <=> Succinate semialdehyde. 4-Aminobutanoate + 2-Oxoglutarate <=> Succinate semialdehyde + L-Glutamate (R01648, EC 2.6.1.19). Catalysed by 4-aminobutyrate aminotransferase / (S)-3-amino-2-methylpropionate transaminase: abat (129436182).
3. Succinate semialdehyde => Succinate. Succinate semialdehyde + NAD+ + H2O <=> Succinate + NADH + H+ (R00713, EC 1.2.1.24). Catalysed by succinate-semialdehyde dehydrogenase: aldh5a1 (129448407).

## Reaction sequence 2 (genes listed for only part of it)
1. Acetyl-CoA <=> Acetoacetyl-CoA. 2 Acetyl-CoA <=> CoA + Acetoacetyl-CoA (R00238, EC 2.3.1.9). Catalysed by acetyl-CoA C-acetyltransferase: acat2 (129429126), acat1 (129446694).
2. Acetoacetyl-CoA + Acetyl-CoA => (S)-3-Hydroxy-3-methylglutaryl-CoA. (S)-3-Hydroxy-3-methylglutaryl-CoA + CoA <=> Acetyl-CoA + H2O + Acetoacetyl-CoA (R01978, EC 2.3.3.10). Catalysed by hydroxymethylglutaryl-CoA synthase: hmgcs1 (129446185).
3. (S)-3-Hydroxy-3-methylglutaryl-CoA => Acetoacetate + Acetyl-CoA. (S)-3-Hydroxy-3-methylglutaryl-CoA <=> Acetyl-CoA + Acetoacetate (R01360, EC 4.1.3.4). Catalysed by hydroxymethylglutaryl-CoA lyase: hmgcll1 (129416480), hmgcl (129417899).
4. Acetoacetate <=> (R)-3-Hydroxybutanoate. (R)-3-Hydroxybutanoate + NAD+ <=> Acetoacetate + NADH + H+ (R01361, EC 1.1.1.30). Catalysed by 3-hydroxybutyrate dehydrogenase: bdh1 (129425519).
5. From the product of step 3: Acetoacetate => Acetone. Reaction R01366. No gene is listed for this step.

## Further reactions
* Acetoacetate <=> Acetoacetyl-CoA. Succinyl-CoA + Acetoacetate <=> Succinate + Acetoacetyl-CoA (R00410, EC 2.8.3.5). Catalysed by 3-oxoacid CoA-transferase: oxct1a (129413570), 129424268.
* Acetoacetate => Acetoacetyl-CoA. ATP + Acetoacetate + CoA <=> AMP + Diphosphate + Acetoacetyl-CoA (R01357, EC 6.2.1.16). Catalysed by acetoacetyl-CoA synthetase: aacs (129439797).
* Butanoyl-CoA => Crotonoyl-CoA. Butanoyl-CoA + FAD <=> FADH2 + Crotonoyl-CoA (R01175, EC 1.3.8.1). Catalysed by butyryl-CoA dehydrogenase: acads (129446523).
* Butanoic acid => Butanoyl-CoA. ATP + Butanoic acid + CoA <=> AMP + Diphosphate + Butanoyl-CoA (R01176, EC 6.2.1.2). Catalysed by medium-chain acyl-CoA synthetase: acsm3 (129443016).
* Crotonoyl-CoA <=> (S)-3-Hydroxybutanoyl-CoA. (S)-3-Hydroxybutanoyl-CoA <=> Crotonoyl-CoA + H2O (R03026, EC 4.2.1.17). Catalysed by enoyl-CoA hydratase: echs1 (129416686); enoyl-CoA hydratase / 3-hydroxyacyl-CoA dehydrogenase / 3,2-trans-enoyl-CoA isomerase: ehhadh (129452342); enoyl-CoA hydratase / long-chain 3-hydroxyacyl-CoA dehydrogenase: hadhab (129417841), hadhaa (129429768).
* (S)-3-Hydroxybutanoyl-CoA <=> Acetoacetyl-CoA. (S)-3-Hydroxybutanoyl-CoA + NAD+ <=> Acetoacetyl-CoA + NADH + H+ (R01975, EC 1.1.1.35). Catalysed by 3-hydroxyacyl-CoA dehydrogenase: hadh (129444129); enoyl-CoA hydratase / 3-hydroxyacyl-CoA dehydrogenase / 3,2-trans-enoyl-CoA isomerase: ehhadh.
* 2-Oxoglutarate => 2-Hydroxyglutarate. 2-Hydroxyglutarate + FAD <=> 2-Oxoglutarate + FADH2 (R03534, EC 1.1.99.2). Catalysed by 2-hydroxyglutarate dehydrogenase: l2hgdh (129416180).

The pathway described above: Butanoate metabolism - Misgurnus anguillicaudatus (oriental weatherfish)
KEGG pathway manu00650
Class: Metabolism > Carbohydrate metabolism

## Modules complete in this genome
* GABA (gamma-Aminobutyrate) shunt (M00027)
